A KEGG organism pathway
Organism: Hyphococcus flavus (Prokaryotes > Bacteria > Alphaproteobacteria > Hyphococcus)
Projected from a reference pathway through KEGG orthologs, so not all of it need apply to this organism.

[Reactions]
* di-trans,poly-cis-Undecaprenyl diphosphate => di-trans,poly-cis-Undecaprenyl phosphate. di-trans,poly-cis-Undecaprenyl diphosphate + H2O <=> di-trans,poly-cis-Undecaprenyl phosphate + Orthophosphate (R05627, EC 3.6.1.27). Catalysed by undecaprenyl-diphosphatase: PUV54_01040; undecaprenyl-diphosphatase: PUV54_11800.

This pathway is Teichoic acid biosynthesis - Hyphococcus flavus.
KEGG pathway hfl00552
Class: Metabolism > Glycan biosynthesis and metabolism
